# LOC105157927 targets

Organism: Sesamum indicum
Source: PlantRegMap
Method: promoter motif matches that lie in conserved elements or pass the FunTFBS conservation filter

Targets with a functional binding site (FunTFBS) (30):
LOC105167542, LOC105155559, LOC105163876, LOC105165400, LOC105176322, LOC105167603, LOC105156883, LOC105166729, LOC105156499, LOC105176597, LOC105168218, LOC105175066, LOC105165065, LOC105172789, LOC105160632, LOC105171827, LOC105169351, LOC105156812, LOC105167330, LOC105155528, TRNAQ-UUG, LOC105160173, LOC105158551, LOC105178252, LOC105179894,
LOC105179701, LOC105159000, LOC105161461, LOC105164643, LOC105161351

Targets with a motif in a conserved element (152):
LOC105155533, LOC105155712, LOC105155791, LOC105155821, LOC105155830, LOC105155881, LOC105156312, LOC105156330, LOC105156487, LOC105156585, LOC105156658, LOC105156855, LOC105156957, LOC105157272, LOC105157625, LOC105157671, LOC105157705, LOC105157777, LOC105157861, LOC105157926, LOC105157930, LOC105158531, LOC105158961, LOC105159486, LOC105159571,
LOC105159583, LOC105159762, LOC105159777, LOC105159936, LOC105160088, LOC105160205, LOC105160421, LOC105160427, LOC105160458, LOC105160683, LOC105160744, LOC105160795, LOC105161001, LOC105161418, LOC105161485, LOC105161541, LOC105161542, LOC105161867, LOC105161946, LOC105162235, LOC105162248, LOC105162549, LOC105162579, LOC105162713, LOC105162733,
LOC105162748, LOC105162946, LOC105162999, LOC105163053, LOC105163156, LOC105163589, LOC105163605, LOC105163667, LOC105163712, LOC105163725, LOC105163980, LOC105164252, LOC105164255, LOC105164326, LOC105165034, LOC105165210, LOC105165452, LOC105165594, LOC105165670, LOC105166235, LOC105166511, LOC105166533, LOC105166636, LOC105166713, LOC105166937,
LOC105167216, LOC105167283, LOC105167498, LOC105167617, LOC105167745, LOC105167985, LOC105168197, LOC105168627, LOC105168651, LOC105168812, LOC105169341, LOC105169548, LOC105169593, LOC105170028, LOC105170299, LOC105170477, LOC105171168, LOC105171314, LOC105171372, LOC105171423, LOC105171506, LOC105171616, LOC105171669, LOC105172339, LOC105172403,
LOC105172444, LOC105173255, LOC105173298, LOC105173685, LOC105173709, LOC105173842, LOC105174019, LOC105174059, LOC105174070, LOC105174215, LOC105174572, LOC105174939, LOC105175065, LOC105175343, LOC105175943, LOC105176090, LOC105176163, LOC105176190, LOC105176225, LOC105176235, LOC105176271, LOC105176326, LOC105176480, LOC105176533, LOC105176621,
LOC105176787, LOC105176792, LOC105176962, LOC105177027, LOC105177245, LOC105177462, LOC105177622, LOC105177674, LOC105177947, LOC105178346, LOC105178610, LOC105178725, LOC105178997, LOC105179279, LOC105179346, LOC105179555, LOC105179759, LOC105179903, LOC105180246, LOC105180280, psaA, psaI, TRNAL-UAG, TRNAR-CCU, TRNAS-CGA,
TRNAT-AGU, TRNAT-CGU

Product: trihelix transcription factor ASIL2
